EMBL GEMs Calothrix rhizosoleniae SC01: Membrane bioenergetics
Organism: Calothrix rhizosoleniae SC01
3 reactions and 1 gene.
The model file names no subsystems; reactions are grouped by the subsystem or pathway that their identifiers have in BiGG, VMH, KEGG or MetaCyc, so a group may be only a fragment of its pathway.

1. FMN reductase  NADPH dependent
   FMN + H+ + NADPH → NADP+ + Flavin mononucleotide reduced  (cytosol)

2. Menauinol oxidase  72 protons
   4 H+ [cytosol] + 0.5 O2 [cytosol] + Menaquinol 7 [cytosol] → H2O [cytosol] + 4 H+ [extracellular space] + Menaquinone 7 [cytosol]

3. NADH dehydrogenase  Menaquinone 7  no proton
   H+ + NADH + Menaquinone 7 → NAD+ + Menaquinol 7  (cytosol)
   Genes: WP_088241140.1